Histidine biosynthesis in Natrinema J7-2

Genome GCF_000281695.1 (Euryarchaeota); 10 of 11 orthologous groups present.

- PrsA, Phosphoribosylpyrophosphate synthetase (COG0462; EC 2.7.6.1): NJ7G_RS02335 (WP_008456005.1, 285 aa)
  D-ribose 5-phosphate + ATP = 5-phospho-alpha-D-ribose 1-diphosphate + AMP + H(+)
- HisG, ATP phosphoribosyltransferase (COG0040; EC 2.4.2.17): NJ7G_RS02495 (WP_008455945.1, 286 aa)
  1-(5-phospho-beta-D-ribosyl)-ATP + diphosphate = 5-phospho-alpha-D-ribose 1-diphosphate + ATP
- HisI2, Phosphoribosyl-ATP pyrophosphohydrolase (COG0140; EC 3.6.1.31): NJ7G_RS12075 (WP_007110947.1, 94 aa)
  1-(5-phospho-beta-D-ribosyl)-ATP + H2O = 1-(5-phospho-beta-D-ribosyl)-5'-AMP + diphosphate + H(+)
- HisI1, Phosphoribosyl-AMP cyclohydrolase (COG0139; EC 3.5.4.19): NJ7G_RS02355 (WP_014862960.1, 122 aa)
  1-(5-phospho-beta-D-ribosyl)-5'-AMP + H2O = 1-(5-phospho-beta-D-ribosyl)-5-[(5-phospho-beta-D-ribosylamino)methylideneamino]imidazole-4-carboxamide
- HisA, Phosphoribosylformimino-5-aminoimidazole carboxamide ribonucleotide (ProFAR) isomerase (COG0106; EC 5.3.1.16): NJ7G_RS02225 (WP_014862935.1, 250 aa)
  1-(5-phospho-beta-D-ribosyl)-5-[(5-phospho-beta-D-ribosylamino)methylideneamino]imidazole-4-carboxamide = 5-[(5-phospho-1-deoxy-D-ribulos-1-ylimino)methylamino]-1-(5-phospho-beta-D-ribosyl)imidazole-4-carboxamide
- HisF, Imidazole glycerol-phosphate, synthase subunit (COG0107; EC 4.3.2.10): NJ7G_RS12700 (WP_014864881.1, 271 aa)
  5-[(5-phospho-1-deoxy-D-ribulos-1-ylimino)methylamino]-1-(5-phospho-beta-D-ribosyl)imidazole-4-carboxamide + L-glutamine = D-erythro-1-(imidazol-4-yl)glycerol 3-phosphate + 5-amino-1-(5-phospho-beta-D-ribosyl)imidazole-4-carboxamide + L-glutamate + H(+)
- HisH, Imidazole glycerol-phosphate synthase, glutamine amidotransferase subunit (COG0118; EC 4.3.2.10): NJ7G_RS07100 (WP_014863818.1, 220 aa)
  5-[(5-phospho-1-deoxy-D-ribulos-1-ylimino)methylamino]-1-(5-phospho-beta-D-ribosyl)imidazole-4-carboxamide + L-glutamine = D-erythro-1-(imidazol-4-yl)glycerol 3-phosphate + 5-amino-1-(5-phospho-beta-D-ribosyl)imidazole-4-carboxamide + L-glutamate + H(+)
- HisB2, Imidazole glycerol-phosphate dehydratase (COG0131; EC 4.2.1.19): NJ7G_RS02215 (WP_014862933.1, 195 aa)
  D-erythro-1-(imidazol-4-yl)glycerol 3-phosphate = 3-(imidazol-4-yl)-2-oxopropyl phosphate + H2O
- HIS2, Histidinol phosphatase, PHP family (COG1387; EC 3.1.3.15): NJ7G_RS05375 (WP_014863509.1, 583 aa)
  L-histidinol phosphate + H2O = L-histidinol + phosphate
- HisD, Histidinol dehydrogenase (COG0141; EC 1.1.1.23): NJ7G_RS12330 (WP_014864817.1, 432 aa)
  L-histidinol + 2 NAD(+) + H2O = L-histidine + 2 NADH + 3 H(+)
Not found in this genome: HisB1/GmhB (COG0241)
